Organism: Streptomyces diacarni. Proteins placed by automatic annotation (unreviewed entries).

Member: thymidylate synthase (EC 2.1.1.45). Genes: thyA (DTL70_30135, A0A367ED85)
  dUMP + (6R)-5,10-methylene-5,6,7,8-tetrahydrofolate = 7,8-dihydrofolate + dTMP [RHEA:12104]
Member: thymidylate synthase (FAD) (EC 2.1.1.148). Genes: thyX (DTL70_25170, A0A367EPE5)
  dUMP + (6R)-5,10-methylene-5,6,7,8-tetrahydrofolate + NADPH + H(+) = dTMP + (6S)-5,6,7,8-tetrahydrofolate + NADP(+) [RHEA:29043]

Pathway: dTTP biosynthesis (pyrimidine metabolism) in Streptomyces diacarni.
